# Protein biosynthesis > translation initiation > Pre-Initiation Complex (PIC) module

Organism: Tarenaya hassleriana
Source: MapMan bin assignment (PLAZA 5.0)

Protein biosynthesis > translation initiation > Pre-Initiation Complex (PIC) module > eIF1 PIC assembly factor activity (9):
- THA.LOC104815636
- THA.LOC104826610
- THA.LOC104825865
- THA.LOC104808868
- THA.LOC104815350
- THA.LOC104817666
- THA.LOC104817653
- THA.LOC104809146
- THA.LOC104813417

Protein biosynthesis > translation initiation > Pre-Initiation Complex (PIC) module > eIF2 Met-tRNA binding factor activity (24):
THA.LOC104800175 THA.LOC104801115 THA.LOC104803678 THA.LOC104804533 THA.LOC104805553 THA.LOC104805704 THA.LOC104805832 THA.LOC104806803 THA.LOC104808352 THA.LOC104810120 THA.LOC104811208 THA.LOC104814501 THA.LOC104815600 THA.LOC104816990 THA.LOC104818980 THA.LOC104820408 THA.LOC104821587 THA.LOC104821913 THA.LOC104822485 THA.LOC104823617 THA.LOC104823808 THA.LOC104824334 THA.LOC104826057 THA.LOC104827072

Protein biosynthesis > translation initiation > Pre-Initiation Complex (PIC) module > eIF3 mRNA-to-PIC binding complex (22):
THA.LOC104799201, THA.LOC104800464, THA.LOC104801979, THA.LOC104802240, THA.LOC104803605, THA.LOC104803783, THA.LOC104809592, THA.LOC104809927, THA.LOC104810078, THA.LOC104812284, THA.LOC104812939, THA.LOC104813020, THA.LOC104814584, THA.LOC104816580, THA.LOC104819306, THA.LOC104821160, THA.LOC104822082, THA.LOC104822323, THA.LOC104823823, THA.LOC104824289, THA.LOC104824428, THA.LOC104826461

Identifier: 17.4.1
Parent bin: Protein biosynthesis > translation initiation
Child terms with annotated genes: Protein biosynthesis > translation initiation > Pre-Initiation Complex (PIC) module > eIF1 PIC assembly factor activity (9); Protein biosynthesis > translation initiation > Pre-Initiation Complex (PIC) module > eIF2 Met-tRNA binding factor activity (24); Protein biosynthesis > translation initiation > Pre-Initiation Complex (PIC) module > eIF3 mRNA-to-PIC binding complex (22)
